L-threonine biosynthesis in Companilactobacillus zhachilii

Class: Amino-acid biosynthesis. Proteins placed by automatic annotation (unreviewed entries).

Sub-pathway: L-threonine from L-aspartate
Step 1 of 5: aspartate kinase (EC 2.7.2.4). Genes: D1B17_02640 (A0A386PPK2), D1B17_08360 (A0A386PU68)
  L-aspartate + ATP = 4-phospho-L-aspartate + ADP [RHEA:23776]
Step 2 of 5: aspartate-semialdehyde dehydrogenase (EC 1.2.1.11). Genes: asd (D1B17_08325, A0A386PRK1)
  L-aspartate 4-semialdehyde + phosphate + NADP(+) = 4-phospho-L-aspartate + NADPH + H(+) [RHEA:24284]
Step 3 of 5: homoserine dehydrogenase (EC 1.1.1.3). Genes: D1B17_02635 (A0A386PRQ2)
  L-homoserine + NADP(+) = L-aspartate 4-semialdehyde + NADPH + H(+) [RHEA:15761]
Step 4 of 5: homoserine kinase (EC 2.7.1.39). Genes: thrB (D1B17_02625, A0A386PSB7)
  L-homoserine + ATP = O-phospho-L-homoserine + ADP + H(+) [RHEA:13985]
